MapMan bin: External stimuli response > pathogen > pattern-triggered immunity (PTI) network > nematode elicitor response
Species: Chenopodium quinoa
Database: MapMan bin assignment (MapMan store resource 546)
Identifier: 26.9.1.3
Parent bin: External stimuli response > pathogen > pattern-triggered immunity (PTI) network
Child terms with annotated genes: External stimuli response > pathogen > pattern-triggered immunity (PTI) network > nematode elicitor response > receptor protein kinase (NILR) (2)

External stimuli response > pathogen > pattern-triggered immunity (PTI) network > nematode elicitor response > receptor protein kinase (NILR) (2):
aur62008474-ra, aur62021617-ra
